Protein lipoylation via exogenous pathway in Vibrio algicola

Class: Protein modification. Proteins placed by automatic annotation (unreviewed entries).

Sub-pathway: protein N(6)-(lipoyl)lysine from lipoate
Step 1 of 2: lipoate--protein ligase (EC 6.3.1.20). Genes: GFB47_14235 (A0A5Q0THC8)
  L-lysyl-[lipoyl-carrier protein] + (R)-lipoate + ATP = N(6)-[(R)-lipoyl]-L-lysyl-[lipoyl-carrier protein] + AMP + diphosphate + H(+) [RHEA:49288]
